Organism: Marinomonas ushuaiensis DSM 15871. Proteins placed by automatic annotation (unreviewed entries).

Sub-pathway: glycine from L-serine
Step 1 of 1: glycine hydroxymethyltransferase (EC 2.1.2.1). Genes: glyA (MUS1_09005, X7E043)
  (6R)-5,10-methylene-5,6,7,8-tetrahydrofolate + glycine + H2O = (6S)-5,6,7,8-tetrahydrofolate + L-serine [RHEA:15481]

Pathway: glycine biosynthesis (amino-acid biosynthesis) in Marinomonas ushuaiensis DSM 15871.
